MapMan bin: Protein homeostasis > ubiquitin-proteasome system > 26S proteasome > 19S regulatory particle > non-ATPase components > regulatory component RPN9
Species: Oryza brachyantha
Database: MapMan bin assignment (PLAZA 5.0)
Identifier: 19.2.5.2.2.8
Parent bin: Protein homeostasis > ubiquitin-proteasome system > 26S proteasome > 19S regulatory particle > non-ATPase components

Genes assigned to this bin (2):
- OB01G27070
- OB01G27080
